LPS lipid A biosynthesis in Urechidicola croceus

Class: Bacterial outer membrane biogenesis. Proteins placed by automatic annotation (unreviewed entries).

Member: UDP-3-O-(3-hydroxymyristoyl)glucosamine N-acyltransferase (EC 2.3.1.191). Genes: lpxD (LPB138_02635, A0A1D8P4W5)
  a UDP-3-O-[(3R)-3-hydroxyacyl]-alpha-D-glucosamine + a (3R)-hydroxyacyl-[ACP] = a UDP-2-N,3-O-bis[(3R)-3-hydroxyacyl]-alpha-D-glucosamine + holo-[ACP] + H(+) [RHEA:53836]
